Transport in unclassified Clostridium (metagenomic species pangenome msp_0515)
Subsystem of Gut microbiome atlas model msp_0515, a genome-scale metabolic model of unclassified Clostridium (metagenomic species pangenome msp_0515). It holds 168 reactions.
The model file names no subsystems; reactions are grouped by the subsystem or pathway that their identifiers have in BiGG, VMH, KEGG or MetaCyc, so a group may be only a fragment of its pathway.

1. t_Cl
   Cl- [boundary] <=> Cl- [cytosol]

2. t_Sulfate
   Sulfate [boundary] <=> Sulfate [cytosol]

3. t_Cu2+
   Cu2+ [boundary] <=> Cu2+ [cytosol]

4. t_Mg
   Mg [boundary] <=> Mg [cytosol]

5. t_Ca2+
   Ca2+ [boundary] <=> Ca2+ [cytosol]

6. t_NH3
   NH3 [boundary] <=> NH3 [cytosol]

7. t_H2O
   H2O [boundary] <=> H2O [cytosol]

8. t_Biomass
   Biomass [boundary] <=> Biomass [cytosol]

9. t_Butyrate
   Butyrate [boundary] <=> Butyrate [cytosol]

10. t_D-Lactate
   D-Lactate [boundary] <=> D-Lactate [cytosol]

11. t_Ethanol
   Ethanol [boundary] <=> Ethanol [cytosol]

12. t_Formate
   Formate [boundary] <=> Formate [cytosol]

13. t_H2
   H2 [boundary] <=> H2 [cytosol]

14. t_L-Lactate
   L-Lactate [boundary] <=> L-Lactate [cytosol]

15. t_Nitrite
   Nitrite [boundary] <=> Nitrite [cytosol]

16. t_Phosphate
   Phosphate [boundary] <=> Phosphate [cytosol]

17. t_Propionate
   Propionate [boundary] <=> Propionate [cytosol]

18. t_O2
   O2 [boundary] <=> O2 [cytosol]

19. t_D-Glucose
   D-Glucose [boundary] <=> D-Glucose [cytosol]

20. t_CO2
   CO2 [boundary] <=> CO2 [cytosol]

21. t_Acetate
   Acetate [boundary] <=> Acetate [cytosol]

22. t_Succinate
   Succinate [boundary] <=> Succinate [cytosol]

23. t_(S,S)-2,3-Butanediol
   (S,S)-2,3-Butanediol [boundary] <=> (S,S)-2,3-Butanediol [cytosol]

24. t_BDOH
   BDOH [boundary] <=> BDOH [cytosol]

25. t_H2S
   H2S [boundary] <=> H2S [cytosol]

26. t_Fe2
   Fe2+ [boundary] <=> Fe2+ [cytosol]

27. t_fe3
   fe3 [boundary] <=> fe3 [cytosol]

28. t_Acetaldehyde
   Acetaldehyde [boundary] <=> Acetaldehyde [cytosol]

29. t_Adenosine
   Adenosine [boundary] <=> Adenosine [cytosol]

30. t_Allantoin
   Allantoin [boundary] <=> Allantoin [cytosol]

31. t_AMP
   AMP [boundary] <=> AMP [cytosol]

32. t_Amylotriose
   Amylotriose [boundary] <=> Amylotriose [cytosol]

33. t_BIOT
   BIOT [boundary] <=> BIOT [cytosol]

34. t_Choline
   Choline [boundary] <=> Choline [cytosol]

35. t_Cytidine
   Cytidine [boundary] <=> Cytidine [cytosol]

36. t_Cytosine
   Cytosine [boundary] <=> Cytosine [cytosol]

37. t_DAlanine
   D-Alanine [boundary] <=> D-Alanine [cytosol]

38. t_Deoxyadenosine
   Deoxyadenosine [boundary] <=> Deoxyadenosine [cytosol]

39. t_Deoxycytidine
   Deoxycytidine [boundary] <=> Deoxycytidine [cytosol]

40. t_Deoxyguanosine
   Deoxyguanosine [boundary] <=> Deoxyguanosine [cytosol]

41. t_Deoxyinosine
   Deoxyinosine [boundary] <=> Deoxyinosine [cytosol]

42. t_Deoxyuridine
   Deoxyuridine [boundary] <=> Deoxyuridine [cytosol]

43. t_DRibose
   D-Ribose [boundary] <=> D-Ribose [cytosol]

44. t_DSerine
   D-Serine [boundary] <=> D-Serine [cytosol]

45. t_GLUM
   GLUM [boundary] <=> GLUM [cytosol]

46. t_Glycerol
   Glycerol [boundary] <=> Glycerol [cytosol]

47. t_GSH
   GSH [boundary] <=> GSH [cytosol]

48. t_Guanine
   Guanine [boundary] <=> Guanine [cytosol]

49. t_H2S2O3
   H2S2O3 [boundary] <=> H2S2O3 [cytosol]

50. t_Heme
   Heme [boundary] <=> Heme [cytosol]

51. t_Homocysteine
   Homocysteine [boundary] <=> Homocysteine [cytosol]

52. t_HYXN
   HYXN [boundary] <=> HYXN [cytosol]

53. t_Inosine
   Inosine [boundary] <=> Inosine [cytosol]

54. t_LACT
   LACT [boundary] <=> LACT [cytosol]

55. t_LAlanine
   L-Alanine [boundary] <=> L-Alanine [cytosol]

56. t_LArabinose
   L-Arabinose [boundary] <=> L-Arabinose [cytosol]

57. t_LArginine
   L-Arginine [boundary] <=> L-Arginine [cytosol]

58. t_LAsparagine
   L-Asparagine [boundary] <=> L-Asparagine [cytosol]

59. t_LAspartate
   L-Aspartate [boundary] <=> L-Aspartate [cytosol]

60. t_LCysteine
   L-Cysteine [boundary] <=> L-Cysteine [cytosol]

61. t_LGlutamate
   L-Glutamate [boundary] <=> L-Glutamate [cytosol]

62. t_LGlutamine
   L-Glutamine [boundary] <=> L-Glutamine [cytosol]

63. t_LHistidine
   L-Histidine [boundary] <=> L-Histidine [cytosol]

64. t_LInositol
   L-Inositol [boundary] <=> L-Inositol [cytosol]

65. t_LIsoleucine
   L-Isoleucine [boundary] <=> L-Isoleucine [cytosol]

66. t_LLeucine
   L-Leucine [boundary] <=> L-Leucine [cytosol]

67. t_LLysine
   L-Lysine [boundary] <=> L-Lysine [cytosol]

68. t_LMethionine
   L-Methionine [boundary] <=> L-Methionine [cytosol]

69. t_LPhenylalanine
   L-Phenylalanine [boundary] <=> L-Phenylalanine [cytosol]

70. t_LThreonine
   L-Threonine [boundary] <=> L-Threonine [cytosol]

71. t_LTryptophan
   L-Tryptophan [boundary] <=> L-Tryptophan [cytosol]

72. t_LTyrosine
   L-Tyrosine [boundary] <=> L-Tyrosine [cytosol]

73. t_LValine
   L-Valine [boundary] <=> L-Valine [cytosol]

74. t_Maltose
   Maltose [boundary] <=> Maltose [cytosol]

75. t_Niacin
   Niacin [boundary] <=> Niacin [cytosol]

76. t_Ornithine
   Ornithine [boundary] <=> Ornithine [cytosol]

77. t_PPi
   PPi [boundary] <=> PPi [cytosol]

78. t_Pyridoxol
   Pyridoxol [boundary] <=> Pyridoxol [cytosol]

79. t_XAN
   XAN [boundary] <=> XAN [cytosol]

80. t_5Deoxyadenosine
   5'-Deoxyadenosine [boundary] <=> 5'-Deoxyadenosine [cytosol]

81. t_Acetoacetate
   Acetoacetate [boundary] <=> Acetoacetate [cytosol]

82. t_Calomide
   Calomide [boundary] <=> Calomide [cytosol]

83. t_Cbl
   Cbl [boundary] <=> Cbl [cytosol]

84. t_Citrate
   Citrate [boundary] <=> Citrate [cytosol]

85. t_CysGly
   Cys-Gly [boundary] <=> Cys-Gly [cytosol]

86. t_Glycine
   Glycine [boundary] <=> Glycine [cytosol]

87. t_Glycolaldehyde
   Glycolaldehyde [boundary] <=> Glycolaldehyde [cytosol]

88. t_LProline
   L-Proline [boundary] <=> L-Proline [cytosol]

89. t_Maltohexaose
   Maltohexaose [boundary] <=> Maltohexaose [cytosol]

90. t_Methanol
   Methanol [boundary] <=> Methanol [cytosol]

91. t_NAcetylDglucosamine
   N-Acetyl-D-glucosamine [boundary] <=> N-Acetyl-D-glucosamine [cytosol]

92. t_PM
   PM [boundary] <=> PM [cytosol]

93. t_Putrescine
   Putrescine [boundary] <=> Putrescine [cytosol]

94. t_Pyridoxal
   Pyridoxal [boundary] <=> Pyridoxal [cytosol]

95. t_Riboflavin
   Riboflavin [boundary] <=> Riboflavin [cytosol]

96. t_Salicin
   Salicin [boundary] <=> Salicin [cytosol]

97. t_Sorbitol
   Sorbitol [boundary] <=> Sorbitol [cytosol]

98. t_Spermidine
   Spermidine [boundary] <=> Spermidine [cytosol]

99. t_Sucrose
   Sucrose [boundary] <=> Sucrose [cytosol]

100. t_Taurine
   Taurine [boundary] <=> Taurine [cytosol]

101. t_Thiamin
   Thiamin [boundary] <=> Thiamin [cytosol]

102. t_Thymidine
   Thymidine [boundary] <=> Thymidine [cytosol]

103. t_Thyminose
   Thyminose [boundary] <=> Thyminose [cytosol]

104. t_TRHL
   TRHL [boundary] <=> TRHL [cytosol]

105. t_Tryptamine
   Tryptamine [boundary] <=> Tryptamine [cytosol]

106. t_Tyramine
   Tyramine [boundary] <=> Tyramine [cytosol]

107. t_Uracil
   Uracil [boundary] <=> Uracil [cytosol]

108. t_Uridine
   Uridine [boundary] <=> Uridine [cytosol]

109. t_Ursin
   Ursin [boundary] <=> Ursin [cytosol]

110. t_Mn2+
   Mn2+ [boundary] <=> Mn2+ [cytosol]

111. t_Formaldehyde
   Formaldehyde [boundary] <=> Formaldehyde [cytosol]

112. t_Fumarate
   Fumarate [boundary] <=> Fumarate [cytosol]

113. t_Oxidized glutathione
   Oxidized glutathione [boundary] <=> Oxidized glutathione [cytosol]

114. t_Adenine
   Adenine [boundary] <=> Adenine [cytosol]

115. t_Nicotinamide
   Nicotinamide [boundary] <=> Nicotinamide [cytosol]

116. t_4-Hydroxybenzoate
   4-Hydroxybenzoate [boundary] <=> 4-Hydroxybenzoate [cytosol]

117. t_Co2+
   Co2+ [boundary] <=> Co2+ [cytosol]

118. t_D-Arabinose
   D-Arabinose [boundary] <=> D-Arabinose [cytosol]

119. t_D-Glutamate
   D-Glutamate [boundary] <=> D-Glutamate [cytosol]

120. t_Nitrate
   Nitrate [boundary] <=> Nitrate [cytosol]

121. t_Chorismate
   Chorismate [boundary] <=> Chorismate [cytosol]

122. t_Folate
   Folate [boundary] <=> Folate [cytosol]

123. t_N-Acetyl-D-mannosamine
   N-Acetyl-D-mannosamine [boundary] <=> N-Acetyl-D-mannosamine [cytosol]

124. t_Siroheme
   Siroheme [boundary] <=> Siroheme [cytosol]

125. t_Menaquinone 7
   Menaquinone 7 [boundary] <=> Menaquinone 7 [cytosol]

126. NADH dehydrogenase (menaquinone-7 & 4 protons), EC 1.6.5.3
   NADH [cytosol] + 5 H+ [cytosol] + Menaquinone 7 [cytosol] => NAD [cytosol] + mql7 [cytosol] + 4 H+ [extracellularC]

127. NADH dehydrogenase (Menaquinone 7 & 2 protons)
   NADH [cytosol] + 3 H+ [cytosol] + Menaquinone 7 [cytosol] => NAD [cytosol] + mql7 [cytosol] + 2 H+ [extracellularC]

128. t_2-Demethylmenaquinone 8
   2-Demethylmenaquinone 8 [boundary] <=> 2-Demethylmenaquinone 8 [cytosol]

129. NADH dehydrogenase (demethylmenaquinone-8 & 3 protons) (periplasm), EC 1.6.5.3
   NADH [cytosol] + 2-Demethylmenaquinone 8 [cytosol] + H+ [extracellularC] => NAD [cytosol] + 2-Demethylmenaquinol 8 [cytosol]

130. NADH dehydrogenase (demethylmenaquinone-8 & 2.8 protons), EC 1.6.5.3
   NADH [cytosol] + 3.8 H+ [cytosol] + 2-Demethylmenaquinone 8 [cytosol] => NAD [cytosol] + 2-Demethylmenaquinol 8 [cytosol] + 2.8 H+ [extracellularC]

131. t_Menaquinone 8
   Menaquinone 8 [boundary] <=> Menaquinone 8 [cytosol]

132. NADH dehydrogenase (menaquinone-8 & 3 protons) (periplasm), EC 1.6.5.3
   NADH [cytosol] + 4 H+ [cytosol] + Menaquinone 8 [cytosol] => NAD [cytosol] + Menaquinol 8 [cytosol] + 3 H+ [extracellularC]

133. NADH dehydrogenase (menaquinone-8 & 2 protons), EC 1.6.5.3
   NADH [cytosol] + 3 H+ [cytosol] + Menaquinone 8 [cytosol] => NAD [cytosol] + Menaquinol 8 [cytosol] + 2 H+ [extracellularC]

134. t_Ubiquinone-8
   Ubiquinone-8 [boundary] <=> Ubiquinone-8 [cytosol]

135. t_2-Oxobutyrate
   2-Oxobutyrate [boundary] <=> 2-Oxobutyrate [cytosol]

136. t_3MOP
   3MOP [boundary] <=> 3MOP [cytosol]

137. t_ABEE
   ABEE [boundary] <=> ABEE [cytosol]

138. t_Neu5Ac
   Neu5Ac [boundary] <=> Neu5Ac [cytosol]

139. t_Glycerol-3-phosphate
   Glycerol-3-phosphate [boundary] <=> Glycerol-3-phosphate [cytosol]

140. t_H+
   H+ [boundary] <=> H+ [cytosol]

141. t_indol
   indol [boundary] <=> indol [cytosol]

142. t_Nicotinamide ribonucleotide
   Nicotinamide ribonucleotide [boundary] <=> Nicotinamide ribonucleotide [cytosol]

143. t_PAN
   PAN [boundary] <=> PAN [cytosol]

144. t_Pyridoxal phosphate
   Pyridoxal phosphate [boundary] <=> Pyridoxal phosphate [cytosol]

145. t_Zn2+
   Zn2+ [boundary] <=> Zn2+ [cytosol]

146. t_1,2-Diacyl-sn-glycerol dioctadecanoyl
   1,2-Diacyl-sn-glycerol dioctadecanoyl [boundary] <=> 1,2-Diacyl-sn-glycerol dioctadecanoyl [cytosol]

147. t_meso-2,6-Diaminopimelate
   meso-2,6-Diaminopimelate [boundary] <=> meso-2,6-Diaminopimelate [cytosol]

148. t_L-Serine
   L-Serine [boundary] <=> L-Serine [cytosol]

149. t_D-Fructose
   D-Fructose [boundary] <=> D-Fructose [cytosol]

150. t_D-Mannose
   D-Mannose [boundary] <=> D-Mannose [cytosol]

151. t_D-Mannitol
   D-Mannitol [boundary] <=> D-Mannitol [cytosol]

152. t_beta D-Galactose
   beta D-Galactose [boundary] <=> beta D-Galactose [cytosol]

153. t_L-Fucose
   L-Fucose [boundary] <=> L-Fucose [cytosol]

154. t_Arabinan
   Arabinan [boundary] <=> Arabinan [cytosol]

155. t_Starch
   Starch [boundary] <=> Starch [cytosol]

156. t_octanoate
   octanoate [boundary] <=> octanoate [cytosol]

157. t_Melibiose
   Melibiose [boundary] <=> Melibiose [cytosol]

158. t_Amylose
   Amylose [boundary] <=> Amylose [cytosol]

159. t_Raffinose_Melitose
   Melitose [boundary] <=> Melitose [cytosol]

160. t_Isovaleric_acid
   Isovaleric acid [boundary] <=> Isovaleric acid [cytosol]

161. t_H2O2
   H2O2 [boundary] <=> H2O2 [cytosol]

162. t_Nitric_oxide
   NO [boundary] <=> NO [cytosol]

163. NADH dehydrogenase (ubiquinone-8 & 3 protons) (periplasm), EC 1.6.5.3
   NADH [cytosol] + 4 H+ [cytosol] + Ubiquinone-8 [cytosol] => NAD [cytosol] + Ubiquinol-8 [cytosol] + 3 H+ [extracellularC]

164. NADH:ubiquinone oxidoreductase, EC 1.6.5.3, 1.6.99.3
   QH2 [cytosol] => Q [cytosol] + 2 H+ [extracellularC]

165. NADH dehydrogenase (ubiquinone-8 & 4 protons), EC 1.6.5.3
   NADH [cytosol] + 5 H+ [cytosol] + Ubiquinone-8 [cytosol] => NAD [cytosol] + Ubiquinol-8 [cytosol] + 4 H+ [extracellularC]

166. NADH dehydrogenase (methylmenaquinone-7 & 4 protons), EC 1.6.5.3
   NADH [cytosol] + 5 H+ [cytosol] + methylmenaquinone 7 [cytosol] => NAD [cytosol] + methymenaquinol 7 [cytosol] + 4 H+ [extracellularC]

167. NADH dehydrogenase (ubiquinone-8 & 3.5 protons), EC 1.6.5.3
   NADH [cytosol] + 4.5 H+ [cytosol] + Ubiquinone-8 [cytosol] => NAD [cytosol] + Ubiquinol-8 [cytosol] + 3.5 H+ [extracellularC]

168. t_Sulfite
   Sulfite [boundary] <=> Sulfite [cytosol]